Chorismate biosynthesis

Organism: Zea mays
Source: Plant Reactome R-ZMA-1119430; GO: chorismate biosynthetic process (GO:0009423)

Inferred computationally, by protein orthology, from the curated rice pathway; names of forms and residue numbers follow that pathway's proteins.

Part of: Amino acid biosynthesis

Steps, following the curated links (steps without a link are placed after those that make their inputs):

1. 2-dehydro-3-deoxyphosphoheptonate aldolase
Inputs: D-erythrose-4-phosphate + H2O + PEP
Outputs: 3-deoxy-D-arabino-heptulosonate-7-phosphate + Pi
Location: plastid stroma
Catalyst: 3-deoxy-7-phosphoheptulonate synthase, 3-deoxy-7-phosphoheptulonate synthase activity (EC 2.5.1.54)
Where:
  PEP = phosphonatoenolpyruvate
  3-deoxy-D-arabino-heptulosonate-7-phosphate = 7-phospho-2-dehydro-3-deoxy-D-arabino-heptonic acid
  3-deoxy-7-phosphoheptulonate synthase = any of LOC100274492, Homologues of phospho-2-dehydro-3-deoxyheptonate aldolase (LOC_OS07G42960.1)
  Homologues of phospho-2-dehydro-3-deoxyheptonate aldolase (LOC_OS07G42960.1) = any of LOC100501272, Zm00001d013618, LOC100284499
Followed by: step 2

2. 3-dehydroquinate synthase
Inputs: 3-deoxy-D-arabino-heptulosonate-7-phosphate
Outputs: 3DHQ + Pi
Location: plastid stroma
Catalyst: Homologues of 3-dehydroquinate synthase (LOC_OS09G36800.1), 3-dehydroquinate synthase activity (EC 4.2.3.4)
Where:
  3DHQ = 3-dehydroquinate
  Homologues of 3-dehydroquinate synthase (LOC_OS09G36800.1) = any of LOC100272979, LOC100283288
Followed by: step 3

3. 3-dehydroquinate dehydratase
Inputs: 3DHQ
Outputs: 3-dehydro-shikimate + H2O
Location: plastid stroma
Catalyst: LOC100285997, 3-dehydroquinate dehydratase activity (EC 4.2.1.10)
Where:
  3-dehydro-shikimate = 3-dehydroshikimic acid
Followed by: step 4

4. Shikimate 5-dehydrogenase
Inputs: 3-dehydro-shikimate + NADPH
Outputs: SKM + NADP+
Location: plastid stroma
Catalyst: LOC100285997, shikimate 3-dehydrogenase (NADP+) activity (EC 1.1.1.25)
Where:
  SKM = shikimic acid
Followed by: step 5

5. shikimate-kinase
Inputs: SKM + ATP
Outputs: SKMP + ADP
Location: plastid stroma
Catalyst: Shikimate kinase, shikimate kinase activity (EC 2.7.1.71)
Where:
  SKMP = 3-phosphoshikimic acid
  Shikimate kinase = any of Homologues of expressed protein//shikimate kinase (LOC_OS02G46220.1), Homologues of shikimate kinase (LOC_OS02G51410.1), LOC100283991, LOC100191176
  Homologues of expressed protein//shikimate kinase (LOC_OS02G46220.1) = any of LOC100280599, LOC100281816
  Homologues of shikimate kinase (LOC_OS02G51410.1) = any of LOC100283304, LOC100286040

6. Chorismate synthase
Inputs: 5-enolpyruvyl-shikimate-3-phosphate + Pi
Outputs: CRSM
Location: plastid stroma
Catalyst: Homologues of chorismate synthase 2 (LOC_OS03G14990.1), chorismate synthase activity (EC 4.2.3.5)
Where:
  5-enolpyruvyl-shikimate-3-phosphate = 5-O-(1-carboxyvinyl)-3-phosphoshikimic acid
  CRSM = chorismic acid
  Homologues of chorismate synthase 2 (LOC_OS03G14990.1) = any of LOC100282199, Zm00001d047896

Participating genes (15): LOC100191176, LOC100272979, LOC100274492, LOC100280599, LOC100281816, LOC100282199, LOC100283288, LOC100283304, LOC100283991, LOC100284499, LOC100285997, LOC100286040, LOC100501272, Zm00001d013618, Zm00001d047896